Lipooligosaccharide biosynthesis in Burkholderia ambifaria AMMD

Class: Bacterial outer membrane biogenesis. Proteins placed by automatic annotation (unreviewed entries).

Other members. Genes: Bamb_6471 (Q0B1F8)
